EMBL GEMs Marinobacter daqiaonensis CGMCC 1 9167: Citric Acid Cycle
Organism: Marinobacter daqiaonensis CGMCC 1 9167
13 reactions and 21 genes.
The model file names no subsystems; reactions are grouped by the subsystem or pathway that their identifiers have in BiGG, VMH, KEGG or MetaCyc, so a group may be only a fragment of its pathway.

- Coenzyme A + S Succinyldihydrolipoamide → Succinyl-CoA + Dihydrolipoamide in the cytosol. Oxoglutarate dehydrogenase (dihydrolipoamide S-succinyltransferase) (EC 2.3.1.61), encoded by WP_092008511.1 or WP_092011041.1.
- ATP + Coenzyme A + Succinate ⇌ ADP + Phosphate + Succinyl-CoA in the cytosol. Succinyl-CoA synthetase (ADP-forming) (EC 6.2.1.5), encoded by WP_092008513.1 and WP_092013161.1.
- Fumarate + H2O ⇌ L-Malate in the cytosol. Fumarase (EC 4.2.1.2), encoded by WP_092010761.1 or WP_092014651.1.
- L-Malate + Nicotinamide adenine dinucleotide ⇌ H+ + Nicotinamide adenine dinucleotide - reduced + Oxaloacetate in the cytosol. Malate dehydrogenase (EC 1.1.1.37), encoded by WP_092009817.1.
- Acetyl-CoA + H2O + Oxaloacetate → Citrate + Coenzyme A + H+ in the cytosol. Citrate synthase (EC 2.3.3.3), encoded by WP_092008505.1.
- Citrate ⇌ Isocitrate in the cytosol. Aconitase (EC 4.2.1.3), encoded by WP_092013286.1 or WP_092015277.1.
- Cis-Aconitate + H2O ⇌ Isocitrate in the cytosol. Aconitase (half-reaction B, Isocitrate hydro-lyase) (EC 4.2.1.3), encoded by WP_092008403.1 or WP_092013286.1 or WP_092015277.1.
- Isocitrate + Nicotinamide adenine dinucleotide phosphate ⇌ 2-Oxoglutarate + CO2 + Nicotinamide adenine dinucleotide phosphate - reduced in the cytosol. Isocitrate dehydrogenase (NADP) (EC 1.1.1.42), encoded by WP_092012410.1.
- 2-Oxoglutarate + Coenzyme A + Nicotinamide adenine dinucleotide → CO2 + Nicotinamide adenine dinucleotide - reduced + Succinyl-CoA in the cytosol. 2-Oxogluterate dehydrogenase (EC 2.3.1.61), encoded by WP_092008510.1 and WP_092008511.1 and WP_092008512.1.
- Citrate ⇌ Cis-Aconitate + H2O in the cytosol. Aconitase (half-reaction A, Citrate hydro-lyase) (EC 4.2.1.3), encoded by WP_092008403.1 or WP_092013286.1 or WP_092015277.1.
- L-Malate + Ubiquinone-8 → Oxaloacetate + Ubiquinol-8 in the cytosol. Malate dehydrogenase (ubiquinone 8 as acceptor), encoded by WP_092010682.1 or WP_092011100.1.
- L-Malate + Menaquinone 8 → Menaquinol 8 + Oxaloacetate in the cytosol. Malate dehydrogenase (menaquinone 8 as acceptor), encoded by WP_092008613.1 or WP_092010682.1.
- Flavin adenine dinucleotide reduced + Fumarate → Flavin adenine dinucleotide oxidized + Succinate in the cytosol. Succinate dehydrogenase (EC 1.3.5.1), encoded by WP_092008506.1 and WP_092008507.1 and WP_092008508.1 and WP_092008509.1.